Organism: Rhizobium johnstonii 3841, genome GCF_000009265.1 (Alphaproteobacteria); 5 of 10 orthologous groups of one pathway present.

- AcoB, Pyruvate/2-oxoglutarate/acetoin dehydrogenase complex, dehydrogenase (E1) component, beta subunit (COG0022; EC 1.2.4.1): RL_RS11610 (WP_011651831.1, 463 aa), RL_RS25565 (WP_041936699.1, 821 aa), RL_RS28920 (WP_011654333.1, 337 aa)
  N(6)-[(R)-lipoyl]-L-lysyl-[protein] + pyruvate + H(+) = N(6)-[(R)-S(8)-acetyldihydrolipoyl]-L-lysyl-[protein] + CO2
- AceF, Pyruvate/2-oxoglutarate dehydrogenase complex, dihydrolipoamide acyltransferase (E2) component (COG0508; EC 2.3.1.12): RL_RS11615 (WP_011651832.1, 451 aa), RL_RS19785 (WP_011653275.1, 261 aa), RL_RS22860 (WP_011653808.1, 425 aa), RL_RS25560 (WP_011654708.1, 78 aa), RL_RS28925 (WP_011654334.1, 409 aa)
  N(6)-[(R)-dihydrolipoyl]-L-lysyl-[protein] + acetyl-CoA = N(6)-[(R)-S(8)-acetyldihydrolipoyl]-L-lysyl-[protein] + CoA
- PorG, Pyruvate:ferredoxin oxidoreductase or related 2-oxoacid:ferredoxin oxidoreductase, gamma subunit (COG1014; EC 1.2.7.1): RL_RS33820 (WP_011648966.1, 1156 aa)
  2 oxidized [2Fe-2S]-[ferredoxin] + pyruvate + CoA = 2 reduced [2Fe-2S]-[ferredoxin] + acetyl-CoA + CO2 + H(+)
- AcoA, TPP-dependent pyruvate or acetoin dehydrogenase subunit alpha (COG1071; EC 1.2.4.1): RL_RS11605 (WP_003539317.1, 348 aa), RL_RS25565 (WP_041936699.1, 821 aa), RL_RS28915 (WP_011654332.1, 410 aa)
  N(6)-[(R)-lipoyl]-L-lysyl-[protein] + pyruvate + H(+) = N(6)-[(R)-S(8)-acetyldihydrolipoyl]-L-lysyl-[protein] + CO2
- PorD, Pyruvate:ferredoxin oxidoreductase or related 2-oxoacid:ferredoxin oxidoreductase, delta subunit (COG1144; EC 1.2.7.1): RL_RS19120 (WP_011653163.1, 437 aa)
  2 oxidized [2Fe-2S]-[ferredoxin] + pyruvate + CoA = 2 reduced [2Fe-2S]-[ferredoxin] + acetyl-CoA + CO2 + H(+)
Not found in this genome: PorA (COG0674), PorB (COG1013), PflD (COG1882), AceE (COG2609), PDC1 (COG3961)

Pathway or system: Pyruvate oxidation.
